Glutathione metabolism in Imtechella halotolerans K1

Class: Sulfur metabolism. Proteins placed by automatic annotation (unreviewed entries).

Member: glutathione gamma-glutamate hydrolase (EC 3.4.19.13); gamma-glutamyltransferase (EC 2.3.2.2). Genes: W5A_11586 (I0W6X7)
  an S-substituted glutathione + H2O = an S-substituted L-cysteinylglycine + L-glutamate [RHEA:59468]
  glutathione + H2O = L-cysteinylglycine + L-glutamate [RHEA:28807]
  an N-terminal (5-L-glutamyl)-[peptide] + an alpha-amino acid = 5-L-glutamyl amino acid + an N-terminal L-alpha-aminoacyl-[peptide] [RHEA:23904]
